IMP biosynthesis via de novo pathway in Photobacterium galatheae

Class: Purine metabolism. Proteins placed by automatic annotation (unreviewed entries).

Sub-pathway: IMP from 5-formamido-1-(5-phospho-D-ribosyl)imidazole-4-carboxamide
Step 1 of 1: IMP cyclohydrolase (EC 3.5.4.10); phosphoribosylaminoimidazolecarboxamide formyltransferase (EC 2.1.2.3). Genes: purH (EA58_08670, A0A066RND9)
  IMP + H2O = 5-formamido-1-(5-phospho-D-ribosyl)imidazole-4-carboxamide [RHEA:18445]
  (6R)-10-formyltetrahydrofolate + 5-amino-1-(5-phospho-beta-D-ribosyl)imidazole-4-carboxamide = 5-formamido-1-(5-phospho-D-ribosyl)imidazole-4-carboxamide + (6S)-5,6,7,8-tetrahydrofolate [RHEA:22192]

Sub-pathway: N(1)-(5-phospho-D-ribosyl)glycinamide from 5-phospho-alpha-D-ribose 1-diphosphate
Step 2 of 2: phosphoribosylamine--glycine ligase (EC 6.3.4.13). Genes: purD (EA58_08675, A0A066RS74)
  5-phospho-beta-D-ribosylamine + glycine + ATP = N(1)-(5-phospho-beta-D-ribosyl)glycinamide + ADP + phosphate + H(+) [RHEA:17453]

Sub-pathway: N(2)-formyl-N(1)-(5-phospho-D-ribosyl)glycinamide from N(1)-(5-phospho-D-ribosyl)glycinamide (10-formyl THF route)
Step 1 of 1: phosphoribosylglycinamide formyltransferase 1 (EC 2.1.2.2). Genes: purN (EA58_12875, A0A066RU83)
  N(1)-(5-phospho-beta-D-ribosyl)glycinamide + (6R)-10-formyltetrahydrofolate = N(2)-formyl-N(1)-(5-phospho-beta-D-ribosyl)glycinamide + (6S)-5,6,7,8-tetrahydrofolate + H(+) [RHEA:15053]

Sub-pathway: 5-amino-1-(5-phospho-D-ribosyl)imidazole from N(2)-formyl-N(1)-(5-phospho-D-ribosyl)glycinamide
Step 1 of 2: phosphoribosylformylglycinamidine synthase (EC 6.3.5.3). Genes: purL (EA58_09520, A0A066RNB6)
  N(2)-formyl-N(1)-(5-phospho-beta-D-ribosyl)glycinamide + L-glutamine + ATP + H2O = 2-formamido-N(1)-(5-O-phospho-beta-D-ribosyl)acetamidine + L-glutamate + ADP + phosphate + H(+) [RHEA:17129]
Step 2 of 2: phosphoribosylformylglycinamidine cyclo-ligase (EC 6.3.3.1). Genes: purM (EA58_12870, A0A066RQ70)
  2-formamido-N(1)-(5-O-phospho-beta-D-ribosyl)acetamidine + ATP = 5-amino-1-(5-phospho-beta-D-ribosyl)imidazole + ADP + phosphate + H(+) [RHEA:23032]

Sub-pathway: 5-amino-1-(5-phospho-D-ribosyl)imidazole-4-carboxylate from 5-amino-1-(5-phospho-D-ribosyl)imidazole (N5-CAIR route)
Step 1 of 2: 5-(carboxyamino)imidazole ribonucleotide synthase (EC 6.3.4.18). Genes: purK (EA58_11715, A0A066RM40)
  5-amino-1-(5-phospho-beta-D-ribosyl)imidazole + hydrogencarbonate + ATP = 5-carboxyamino-1-(5-phospho-D-ribosyl)imidazole + ADP + phosphate + 2 H(+) [RHEA:19317]
Step 2 of 2: 5-(carboxyamino)imidazole ribonucleotide mutase (EC 5.4.99.18). Genes: purE (EA58_11720, A0A066RLU9)
  5-carboxyamino-1-(5-phospho-D-ribosyl)imidazole + H(+) = 5-amino-1-(5-phospho-D-ribosyl)imidazole-4-carboxylate [RHEA:13193]

Sub-pathway: 5-amino-1-(5-phospho-D-ribosyl)imidazole-4-carboxamide from 5-amino-1-(5-phospho-D-ribosyl)imidazole-4-carboxylate
Step 1 of 2: phosphoribosylaminoimidazolesuccinocarboxamide synthase (EC 6.3.2.6). Genes: purC (EA58_00805, A0A066RWE0)
  5-amino-1-(5-phospho-D-ribosyl)imidazole-4-carboxylate + L-aspartate + ATP = (2S)-2-[5-amino-1-(5-phospho-beta-D-ribosyl)imidazole-4-carboxamido]succinate + ADP + phosphate + 2 H(+) [RHEA:22628]
